Chloroalkane and chloroalkene degradation in Paenibacillus ottowii
Subsystem of 2315729.3 (emmamglass/ProbioticsAndWomensHealth), a genome-scale metabolic model of Paenibacillus ottowii. It holds 8 reactions and 14 genes.
The model file names no subsystems; reactions are grouped by the subsystem or pathway that their identifiers have in BiGG, VMH, KEGG or MetaCyc, so a group may be only a fragment of its pathway.
The model names genes by KEGG entries, such as mrm:A7982_13493. These are probably homologs, not this organism's own genes.

- cis-1,3-Dichloropropene + H2O ⇌ H+ + Cl- + cis-3-Chloro-2-propene-1-ol in the cytosol. cis-1,3-Dichloropropene chlorohydrolase (EC 3.8.1.5), encoded by mrm:A7982_13493 or dia:Dtpsy_1592.
- Dutch liquid + H2O ⇌ 2-Chloroethanol + H+ + Cl- in the cytosol. 1,2-Dichloroethane halidohydrolase (EC 3.8.1.5), encoded by mrm:A7982_13493 or dia:Dtpsy_1592.
- trans-1,3-Dichloropropene + H2O ⇌ trans-3-Chloro-2-propene-1-ol + H+ + Cl- in the cytosol. trans-1,3-Dichloropropene chlorohydrolase (EC 3.8.1.5), encoded by mrm:A7982_13493 or dia:Dtpsy_1592.
- Pyrroloquinoline-quinone + 2-Chloroethanol → 2-Chloroethanal + PQQH2 in the cytosol. 2-Chloroethanol:Cytochrome C Oxidoreductase (EC 1.1.2.8), encoded by plut:EI981_12625.
- 2-Chloroethanal + H2O + NAD ⇌ Chloroacetic acid + NADH + 2 H+ in the cytosol. Chloroacetaldehyde:NAD+ oxidoreductase (EC 1.2.1.-, 1.2.1.3), encoded by ppm:PPSC2_00395 or ppq:PPSQR21_037100.
- cis-3-Chloro-2-propene-1-ol + NAD ⇌ cis-3-Chloroallyl aldehyde + NADH + H+ in the cytosol. cis-3-Chloro-2-propene-1-ol:NAD+ oxidoreductase (EC 1.1.1.1), encoded by ppq:PPSQR21_002870 or ppoy:RE92_02740 or ppm:PPSC2_15245 or pgm:PGRAT_16040 or gmc:GY4MC1_3092.
- H2O + cis-3-Chloroallyl aldehyde → cis-3-Chloroacrylic acid + 3 H+ in the cytosol. rxn06890 (EC 1.2.1.3), encoded by ppm:PPSC2_00395 or ppq:PPSQR21_037100.
- Ethyne + H2O + ATP + H+ + Reducedferredoxin ⇌ Ethylene + ADP + Phosphate + Oxidizedferredoxin in the cytosol. Reduced Ferredoxin:Acetylene Oxidoreductase (Atp-Hydrolysing) (EC 1.18.6.1), encoded by ccb:Clocel_2836 or rpe:RPE_3190 or chd:Calhy_2145 or dku:Desku_2200.

Genes: ppq:PPSQR21_002870, ppoy:RE92_02740, ppm:PPSC2_15245, pgm:PGRAT_16040, gmc:GY4MC1_3092, mrm:A7982_13493, dia:Dtpsy_1592, ccb:Clocel_2836, rpe:RPE_3190, chd:Calhy_2145, dku:Desku_2200, ppm:PPSC2_00395, ppq:PPSQR21_037100, plut:EI981_12625